# RNA biosynthesis > DNA-dependent RNA polymerase (Pol) complexes > Pol I-V shared regulatory components > subunit 8

Organism: Gossypium hirsutum
Source: MapMan bin assignment (PLAZA 5.0)

Genes assigned to this bin (5):
- Gohir.1Z049425
- Gohir.A01G039000
- Gohir.A04G051100
- Gohir.D05G330000
- Gohir.D01G026700

Identifier: 15.1.6.6
Parent bin: RNA biosynthesis > DNA-dependent RNA polymerase (Pol) complexes > Pol I-V shared regulatory components
